# RNA processing > pre-mRNA splicing > spliceosome-associated non-snRNP MOS4-associated complex (MAC) > associated components > component Prp17

Organism: Micromonas commoda
Source: MapMan bin assignment (PLAZA 5.0)

Genes assigned to this bin (1):
- MCO15G060

Identifier: 16.2.5.2.11
Parent bin: RNA processing > pre-mRNA splicing > spliceosome-associated non-snRNP MOS4-associated complex (MAC) > associated components
